Cellular respiration > oxidative phosphorylation > ATP synthase complex > membrane MF0 subcomplex > subunit g
Oropetium thomaeum, MapMan bin assignment (PLAZA 5.0)

Identifier: 2.4.6.1.5
Parent bin: Cellular respiration > oxidative phosphorylation > ATP synthase complex > membrane MF0 subcomplex

Genes assigned to this bin (3):
- Ot_Chr3_g26339
- Ot_Chr3_g27169
- Ot_Chr5_g03659
